# Thiamine metabolism - Bacillus velezensis YAU B9601-Y2
KEGG pathway bqy00730
Organism: Bacillus velezensis YAU B9601-Y2 (Prokaryotes > Bacteria > Bacilli > Bacillus)
Projected from a reference pathway through KEGG orthologs, so not all of it need apply to this organism.
Class: Metabolism > Metabolism of cofactors and vitamins

[Thiamine biosynthesis, prokaryotes, AIR (+ DXP/glycine) => TMP/TPP (module M00895, complete in this genome)]
1) Sulfur-carrier protein => Adenylyl-[sulfur-carrier protein]. Sulfur-carrier protein + ATP <=> Adenylyl-[sulfur-carrier protein] + Diphosphate (R07459, EC 2.7.7.73). Catalysed by sulfur carrier protein ThiS adenylyltransferase: thiF (MUS_1215).
2) Adenylyl-[sulfur-carrier protein] => Thiocarboxy-[sulfur-carrier protein]. [Enzyme]-S-sulfanylcysteine + Adenylyl-[sulfur-carrier protein] + Reduced acceptor <=> AMP + Thiocarboxy-[sulfur-carrier protein] + [Enzyme]-cysteine + Acceptor (R07461, EC 2.8.1.4). Catalysed by tRNA uracil 4-sulfurtransferase: ytbJ (MUS_3228).
3) New starting compound: Glycine => Iminoglycine. Glycine + Oxygen <=> Iminoglycine + Hydrogen peroxide (R07463, EC 1.4.3.19). Catalysed by glycine oxidase: goxB (MUS_1212).
4) 1-Deoxy-D-xylulose 5-phosphate + Iminoglycine + Thiocarboxy-[sulfur-carrier protein] => 2-[(2R,5Z)-2-Carboxy-4-methylthiazol-5(2H)-ylidene]ethyl phosphate. 1-Deoxy-D-xylulose 5-phosphate + Iminoglycine + Thiocarboxy-[sulfur-carrier protein] <=> 2-[(2R,5Z)-2-Carboxy-4-methylthiazol-5(2H)-ylidene]ethyl phosphate + Sulfur-carrier protein + 2 H2O (R10247, EC 2.8.1.10). Catalysed by thiazole synthase: thiG (MUS_1214).
5) 2-[(2R,5Z)-2-Carboxy-4-methylthiazol-5(2H)-ylidene]ethyl phosphate <=> 2-(2-Carboxy-4-methylthiazol-5-yl)ethyl phosphate (R09977, EC 5.3.99.10). Catalysed by thiazole tautomerase (transcriptional regulator TenI): tenI (MUS_1211).
6) New starting compound: Aminoimidazole ribotide => 4-Amino-2-methyl-5-(phosphooxymethyl)pyrimidine. Aminoimidazole ribotide + S-Adenosyl-L-methionine <=> 4-Amino-2-methyl-5-(phosphooxymethyl)pyrimidine + 5'-Deoxyadenosine + L-Methionine + Formate + CO (R03472, EC 4.1.99.17). Catalysed by phosphomethylpyrimidine synthase: thiC (MUS_0903).
7) 4-Amino-2-methyl-5-(phosphooxymethyl)pyrimidine => 4-Amino-5-hydroxymethyl-2-methylpyrimidine diphosphate. ATP + 4-Amino-2-methyl-5-(phosphooxymethyl)pyrimidine <=> ADP + 4-Amino-5-hydroxymethyl-2-methylpyrimidine diphosphate (R04509, EC 2.7.4.7). Catalysed by hydroxymethylpyrimidine/phosphomethylpyrimidine kinase: thiD (MUS_0533), yjbV (MUS_1216).
8) 4-Amino-5-hydroxymethyl-2-methylpyrimidine diphosphate + 2-(2-Carboxy-4-methylthiazol-5-yl)ethyl phosphate => Thiamin monophosphate. 4-Amino-5-hydroxymethyl-2-methylpyrimidine diphosphate + 2-(2-Carboxy-4-methylthiazol-5-yl)ethyl phosphate <=> Thiamin monophosphate + Diphosphate + CO2 (R10712, EC 2.5.1.3). Catalysed by thiamine-phosphate pyrophosphorylase: thiE (MUS_4220).
9) Thiamin monophosphate => Thiamin diphosphate. ATP + Thiamin monophosphate <=> ADP + Thiamin diphosphate (R00617, EC 2.7.4.16). Catalysed by thiamine-monophosphate kinase: thiL (MUS_0603).

[Thiamine salvage pathway, HMP/HET => TMP (module M00899, complete in this genome)]
1) 5-(2-Hydroxyethyl)-4-methylthiazole => 4-Methyl-5-(2-phosphooxyethyl)thiazole. ATP + 5-(2-Hydroxyethyl)-4-methylthiazole <=> ADP + 4-Methyl-5-(2-phosphooxyethyl)thiazole (R04448, EC 2.7.1.50). Catalysed by hydroxyethylthiazole kinase: thiM (MUS_4221).
2) New starting compound: 4-Amino-5-hydroxymethyl-2-methylpyrimidine => 4-Amino-2-methyl-5-(phosphooxymethyl)pyrimidine. ATP + 4-Amino-5-hydroxymethyl-2-methylpyrimidine <=> ADP + 4-Amino-2-methyl-5-(phosphooxymethyl)pyrimidine (R03471, EC 2.7.1.49). Catalysed by hydroxymethylpyrimidine/phosphomethylpyrimidine kinase: thiD, yjbV.
3) 4-Amino-2-methyl-5-(phosphooxymethyl)pyrimidine => 4-Amino-5-hydroxymethyl-2-methylpyrimidine diphosphate. Reaction R04509 (thiD, yjbV), as in step 7 of module M00895.
4) 4-Amino-5-hydroxymethyl-2-methylpyrimidine diphosphate + 4-Methyl-5-(2-phosphooxyethyl)thiazole => Thiamin monophosphate. 4-Amino-5-hydroxymethyl-2-methylpyrimidine diphosphate + 4-Methyl-5-(2-phosphooxyethyl)thiazole <=> Diphosphate + Thiamin monophosphate (R03223, EC 2.5.1.3). Catalysed by thiamine-phosphate pyrophosphorylase: thiE.

[Further reactions]
* Thiamin monophosphate => Thiamine. Thiamin monophosphate + H2O <=> Thiamine + Orthophosphate (R02135, EC 3.1.3.1, 3.1.3.100). Catalysed by alkaline phosphatase: phoA (MUS_0980); ribosome biogenesis GTPase / thiamine phosphate phosphatase: rsgA (MUS_1729).
* Thiamine => Thiamin diphosphate. ATP + Thiamine <=> AMP + Thiamin diphosphate (R00619, EC 2.7.6.2). Catalysed by thiamine pyrophosphokinase: thiN (MUS_1731).
* Thiamin diphosphate => Thiamin monophosphate. Thiamin diphosphate + H2O <=> Thiamin monophosphate + Orthophosphate (R00615, EC 3.6.1.-). Catalysed by ribosome biogenesis GTPase / thiamine phosphate phosphatase: rsgA.
* Thiamine => 4-Amino-5-hydroxymethyl-2-methylpyrimidine + 5-(2-Hydroxyethyl)-4-methylthiazole. Thiamine + H2O <=> 4-Amino-5-hydroxymethyl-2-methylpyrimidine + 5-(2-Hydroxyethyl)-4-methylthiazole + H+ (R02133, EC 3.5.99.2). Catalysed by thiaminase (transcriptional activator TenA): tenA (MUS_1210).
* N-Formyl-4-amino-5-aminomethyl-2-methylpyrimidine => 4-Amino-5-aminomethyl-2-methylpyrimidine. N-Formyl-4-amino-5-aminomethyl-2-methylpyrimidine + H2O <=> 4-Amino-5-aminomethyl-2-methylpyrimidine + Formate (R11313, EC 3.5.1.-). Catalysed by formylaminopyrimidine deformylase: ylmB (MUS_1682).
* 4-Amino-5-aminomethyl-2-methylpyrimidine => 4-Amino-5-hydroxymethyl-2-methylpyrimidine. 4-Amino-5-aminomethyl-2-methylpyrimidine + H2O <=> 4-Amino-5-hydroxymethyl-2-methylpyrimidine + Ammonia (R09993, EC 3.5.99.2). Catalysed by thiaminase (transcriptional activator TenA): tenA.
* D-Glyceraldehyde 3-phosphate + Pyruvate => 1-Deoxy-D-xylulose 5-phosphate. Pyruvate + D-Glyceraldehyde 3-phosphate <=> 1-Deoxy-D-xylulose 5-phosphate + CO2 (R05636, EC 2.2.1.7). Catalysed by 1-deoxy-D-xylulose-5-phosphate synthase: dxs (MUS_2724).
* [Enzyme]-cysteine + L-Cysteine => [Enzyme]-S-sulfanylcysteine. [Enzyme]-cysteine + L-Cysteine <=> [Enzyme]-S-sulfanylcysteine + L-Alanine (R07460, EC 2.8.1.7). Catalysed by cysteine desulfurase: yrvO (MUS_3011), nifS (MUS_3049), nifZ (MUS_3229).

[Compounds on the reference map, across all species]
NAD+; Pyridoxal phosphate; Pyruvate; Glycine; Thiamin diphosphate; L-Tyrosine; L-Cysteine; D-Glyceraldehyde 3-phosphate; Thiamine; Thiamin monophosphate; 4-Amino-5-hydroxymethyl-2-methylpyrimidine; Thiamine acetic acid; Thiamin triphosphate; Aminoimidazole ribotide; 5-(2-Hydroxyethyl)-4-methylthiazole; 4-Methyl-5-(2-phosphooxyethyl)thiazole; 4-Amino-2-methyl-5-(phosphooxymethyl)pyrimidine; 4-Amino-5-hydroxymethyl-2-methylpyrimidine diphosphate; Thiamine aldehyde; 1-Deoxy-D-xylulose 5-phosphate; Iminoglycine; Sulfur-carrier protein; [Enzyme]-cysteine; [Enzyme]-S-sulfanylcysteine; Adenylyl-[sulfur-carrier protein]; Thiocarboxy-[sulfur-carrier protein]; N-Formyl-4-amino-5-aminomethyl-2-methylpyrimidine; 2-[(2R,5Z)-2-Carboxy-4-methylthiazol-5(2H)-ylidene]ethyl phosphate; 2-(2-Carboxy-4-methylthiazol-5-yl)ethyl phosphate; 4-Amino-5-aminomethyl-2-methylpyrimidine; ADP-5-ethyl-4-methylthiazole-2-carboxylate

[Modules complete in this genome]
* Thiamine salvage pathway, HMP/HET => TMP (M00899)
* Thiamine biosynthesis, prokaryotes, AIR (+ DXP/glycine) => TMP/TPP (M00895)

[Related pathways]
* Glycolysis / Gluconeogenesis; Purine metabolism; Glycine, serine and threonine metabolism; Cysteine and methionine metabolism; Phenylalanine, tyrosine and tryptophan biosynthesis; Vitamin B6 metabolism
